A KEGG organism pathway
Organism: Ailuropoda melanoleuca (giant panda) (Eukaryotes > Animals > Mammals > Carnivora)
Genes are placed on KEGG's reference pathway by orthology. The organism may not use every step.

## Interactions and regulation (reference wiring, genes placed by orthology)
  Key: -> activation, -| inhibition, => induced expression, =| repressed expression, --- binding, -+- dissociation, ..> indirect effect, -/- lost interaction, ... state change.
  Estradiol-17beta --- ESR1/ESR2
  Estradiol-17beta -> GPER1
  GPER1 -> 100469231 [GNAS]/100473680 [GNAS]
  100469231 [GNAS]/100473680 [GNAS] -> SRC; ADCY1 group (ADCY1, ADCY2, ADCY3, ADCY4, ADCY5, ADCY6, ADCY7, ADCY8, ADCY9)
  SRC -> MMP2/MMP9/117800432 [MMP9]
  MMP2/MMP9/117800432 [MMP9] -> HBEGF
  HBEGF -> HBEGF
  ADCY1 group -> 3',5'-Cyclic AMP
  3',5'-Cyclic AMP -> PRKACA/PRKACB
  PRKACA/PRKACB -| RAF1
  RAF1 -> MAP2K1/MAP2K2
  MAP2K1/MAP2K2 -> MAPK1/MAPK3
  MAPK1/MAPK3 -> ESR1/ESR2; CREB1 group (CREB1, ATF2, ATF4, CREB3L3, CREB3L1, CREB3, CREB3L2, CREB3L4, CREB5, ATF6B) (phosphorylation)
  ESR1/ESR2 --- FOS/JUN/SP1
  the complex of NCOA1/NCOA2/NCOA3 + ESR1/ESR2 => BCL2; EBAG9; KRT32 group (KRT32, KRT35, KRT36, KRT15, KRT24, KRT17, KRT25, KRT27, KRT18, KRT12, KRT39, KRT26, KRT10, KRT20, KRT23, KRT40, KRT13, KRT9, KRT16, KRT19, 100463921 [KRT1], 100465166 [KRT1], 100465932 [KRT1], 100474980 [KRT1], 100475237 [KRT1], 100475729 [KRT1], 100475976 [KRT1], 100477226 [KRT1]); CTSD; TFF1; PGR; GREB1
  the complex of NCOA1/NCOA2/NCOA3 + ESR1/ESR2 => TFF1; PGR; TGFA; RARA
  SHC3 group (SHC3, SHC4, SHC2, SHC1) -> GRB2
  GRB2 -> SOS2/SOS1
  SOS2/SOS1 -> HRAS/KRAS/NRAS
  HRAS/KRAS/NRAS -> RAF1
  PIK3CB group (PIK3CB, PIK3CA, PIK3CD, PIK3R3, PIK3R2, PIK3R1) -> AKT1/AKT2/AKT3 (indirect effect)
  POMC -> OPRM1
  OPRM1 -> GNAI3 group (GNAI3, GNAI2, GNAI1, GNAO1)
  GNAI3 group -> KCNJ3 group (KCNJ3, KCNJ6, KCNJ9, KCNJ5)
  4-Aminobutanoate -> GABBR2/GABBR1
  GABBR2/GABBR1 -> GNAI3 group
  GRM1 -> GNAQ
  GNAQ -> PLCB3 group (PLCB3, PLCB2, PLCB4, PLCB1)
  PLCB3 group -> Diacylglycerol; D-myo-Inositol 1,4,5-trisphosphate
  D-myo-Inositol 1,4,5-trisphosphate -> ITPR1/ITPR2/ITPR3
  Diacylglycerol -> PRKCD
  PRKCD -> ADCY1 group
  PRKACA/PRKACB -| KCNJ3 group
  PRKACA/PRKACB -> CREB1 group (phosphorylation)
  Calcium cation -> CALM2 group (CALM2, CALM3, CALML6, CALML4, CALM1, 100484519 [CALM], 100484770 [CALM], 117799706 [CALM])
  CALM2 group -> NOS3
  NOS3 -> Nitric oxide
  Nitric oxide -> CREB1 group
  Estradiol-17beta -> ESR1/ESR2
  ESR1/ESR2 -> SRC
  SRC -> PIK3CB group; HRAS/KRAS/NRAS
  AKT1/AKT2/AKT3 -> NOS3

## Genes
  RARA (100463678): retinoic acid receptor alpha isoform X3 [K08527]
  PIK3CB (100463775): phosphatidylinositol-4,5-bisphosphate 3-kinase, catalytic subunit beta [K00922; EC 2.7.1.153]
  100463921: LOW QUALITY PROTEIN: keratin, type I cuticular Ha1-like [K07604]
  KRT32 (100464170): keratin, type I cuticular Ha2 [K07604]
  NRAS (100464196): GTPase NRas-like [K07828]
  KRT35 (100464423): keratin, type I cuticular Ha5 [K07604]
  EBAG9 (100464463): receptor-binding cancer antigen expressed on SiSo cells isoform X2 [K22455]
  KRT36 (100464669): keratin, type I cuticular Ha6 [K07604]
  GNAQ (100464853): guanine nucleotide-binding protein G(q) subunit alpha-like [K04634]
  KRT15 (100464919): keratin, type I cytoskeletal 15 isoform X2 [K07604]
  CTSD (100464994): cathepsin D-like [K01379; EC 3.4.23.5]
  100465166: LOW QUALITY PROTEIN: keratin, type I cytoskeletal 14 [K07604]
  KRT24 (100465178): keratin, type I cytoskeletal 24 [K07604]
  PLCB3 (100465232): phospholipase C, beta 3 (phosphatidylinositol-specific) [K05858; EC 3.1.4.11]
  KRT17 (100465417): keratin, type I cytoskeletal 17 [K07604]
  KRT25 (100465430): keratin, type I cytoskeletal 25 [K07604]
  CREB3L3 (100465448): cyclic AMP-responsive element-binding protein 3-like protein 3-like [K09048]
  OPRM1 (100465459): mu-type opioid receptor-like [K04215]
  KRT27 (100465682): keratin, type I cytoskeletal 27 [K07604]
  MAP2K2 (100465700): dual specificity mitogen-activated protein kinase kinase 2-like [K04369; EC 2.7.12.2]
  AKT1 (100465793): RAC-alpha serine/threonine-protein kinase-like [K04456; EC 2.7.11.1]
  100465932: keratin, type I cytoskeletal 28 isoform X1 [K07604]
  FKBP5 (100465973): peptidyl-prolyl cis-trans isomerase FKBP5 [K09571; EC 5.2.1.8]
  KRT18 (100466101): keratin, type I cytoskeletal 18 [K07604]
  GNAO1 (100466130): guanine nucleotide-binding protein G(o) subunit alpha isoform X2 [K04534]
  GREB1 (100466175): protein GREB1 isoform X6 [K27477]
  KRT12 (100466183): keratin, type I cytoskeletal 12 [K07604]
  GNAI3 (100466408): guanine nucleotide-binding protein G(i) subunit alpha [K04630]
  KRT39 (100466427): keratin, type I cytoskeletal 39 [K07604]
  ADCY7 (100466965): adenylate cyclase type 7-like [K08047; EC 4.6.1.1]
  ITPR1 (100467161): inositol 1 [K04958]
  HSP90AA1 (100467363): heat shock protein HSP 90-alpha-like [K04079]
  HBEGF (100467713): proheparin-binding EGF-like growth factor-like [K08523]
  TGFA (100467724): uncharacterized LOC100467724 [K08774]
  PIK3R3 (100467916): phosphatidylinositol 3-kinase regulatory subunit gamma-like [K02649]
  SHC3 (100468080): SHC (Src homology 2 domain containing) transforming protein 3 [K06279, K17448]
  KCNJ3 (100468159): G protein-activated inward rectifier potassium channel 1 isoform X1 [K04997]
  PRKACA (100468252): cAMP-dependent protein kinase catalytic subunit alpha-like [K04345; EC 2.7.11.11]
  NCOA2 (100468579): nuclear receptor coactivator 2 isoform X1 [K11255]
  HSPA8 (100468647): heat shock cognate 71 kDa protein-like [K03283]
  AKT2 (100468763): v-akt murine thymoma viral oncogene homolog 2 [K04456; EC 2.7.11.1]
  KCNJ5 (100468801): G protein-activated inward rectifier potassium channel 4 [K04999]
  GRB2 (100468916): growth factor receptor-bound protein 2-like [K04364]
  100469231: neuroendocrine secretory protein 55 [K04632]
  HSPA6 (100469467): LOW QUALITY PROTEIN: heat shock 70 kDa protein 6 [K03283]
  PRKACB (100469628): cAMP-dependent protein kinase catalytic subunit beta-like [K04345; EC 2.7.11.11]
  MAPK1 (100470035): mitogen-activated protein kinase 1-like [K04371; EC 2.7.11.24]
  KRT26 (100470377): keratin, type I cytoskeletal 26 [K07604]
  KRT10 (100470629): keratin, type I cytoskeletal 10 isoform X1 [K07604]
  CREB3L1 (100470867): cyclic AMP-responsive element-binding protein 3-like protein 1-like [K09048]
  KRT20 (100470884): keratin, type I cytoskeletal 20 [K07604]
  CALM2 (100470909): calmodulin-like [K02183]
  KRT23 (100471134): keratin, type I cytoskeletal 23 isoform X1 [K07604]
  ADCY3 (100471164): adenylate cyclase 8 (brain) [K08043; EC 4.6.1.1]
  KRT40 (100471384): keratin, type I cytoskeletal 40 [K07604]
  HSP90AB1 (100471414): heat shock cognate protein HSP 90-beta-like [K04079]
  ESR2 (100471498): estrogen receptor beta [K08551]
  ITPR3 (100471747): inositol 1 [K04960]
  GNAI2 (100471767): guanine nucleotide binding protein (G protein), alpha inhibiting activity polypeptide 2 [K04630]
  NCOA1 (100471908): nuclear receptor coactivator 1 isoform X1 [K09101; EC 2.3.1.48]
  ADCY4 (100471940): adenylate cyclase 4 [K08044; EC 4.6.1.1]
  CREB3 (100472104): cyclic AMP-responsive element-binding protein 3-like [K09048]
  CALM3 (100472122): calmodulin-like [K02183]
  MAPK3 (100472388): mitogen-activated protein kinase 3-like [K04371; EC 2.7.11.24]
  TFF1 (100472621): trefoil factor 1 [K22456]
  ADCY1 (100472777): adenylate cyclase type 1-like [K08041; EC 4.6.1.1]
  ADCY2 (100473195): adenylate cyclase 2 (brain) [K08042; EC 4.6.1.1]
  GPER1 (100473291): G-protein coupled estrogen receptor 1 [K04246]
  100473680: guanine nucleotide-binding protein G(s) subunit alpha isoforms XLas-like [K04632]
  HRAS (100473836): GTPase HRas-like [K02833]
  HSP90B1 (100474020): endoplasmin-like [K09487]
  ADCY8 (100474121): adenylate cyclase 8 (brain) [K08048; EC 4.6.1.1]
  ATF2 (100474135): activating transcription factor 2 [K04450]
  CREB5 (100474261): cyclic AMP-responsive element-binding protein 5-like [K09047]
  SRC (100474271): v-src sarcoma (Schmidt-Ruppin A-2) viral oncogene homolog (avian) [K05704; EC 2.7.10.2]
  SOS2 (100474396): son of sevenless homolog 2 (Drosophila) [K03099]
  PLCB2 (100474779): phospholipase C, beta 2 [K05858; EC 3.1.4.11]
  FOS (100474867): proto-oncogene c-Fos-like [K04379]
  100474980: keratin, type I cuticular Ha3-I [K07604]
  SP1 (100474983): Sp1 transcription factor [K04684]
  SHC4 (100475137): SHC (Src homology 2 domain containing) family, member 4 [K06279, K17449]
  100475237: keratin, type I cuticular Ha3-II [K07604]
  PIK3R2 (100475291): phosphatidylinositol 3-kinase regulatory subunit beta-like [K02649]
  MMP9 (100475429): matrix metalloproteinase-9-like [K01403; EC 3.4.24.35]
  100475729: keratin, type I cuticular Ha8 [K07604]
  100475976: LOW QUALITY PROTEIN: keratin, type I cuticular Ha7 [K07604]
  ATF6B (100476017): activating transcription factor 6 beta [K09049]
  MMP2 (100476183): matrix metallopeptidase 2 (gelatinase A, 72kDa gelatinase, 72kDa type IV collagenase) [K01398; EC 3.4.24.24]
  ATF4 (100476284): cyclic AMP-dependent transcription factor ATF-4-like [K04374]
  KRT13 (100476478): keratin, type I cytoskeletal 13 [K07604]
  ADCY9 (100476495): adenylate cyclase 9 [K08049; EC 4.6.1.1]
  GABBR2 (100476699): gamma-aminobutyric acid (GABA) B receptor, 2 [K04615]
  KRT9 (100476730): keratin, type I cytoskeletal 9 [K07604]
  FKBP4 (100476786): peptidyl-prolyl cis-trans isomerase FKBP4 [K09571; EC 5.2.1.8]
  ADCY6 (100476922): adenylate cyclase type 6 isoform X2 [K08046; EC 4.6.1.1]
  KRT16 (100476975): LOW QUALITY PROTEIN: keratin, type I cytoskeletal 16 [K07604]
  100477226: keratin, type I cytoskeletal 42 [K07604]
  CREB1 (100477711): cyclic AMP-responsive element-binding protein 1-like [K05870]
  ITPR2 (100477888): inositol 1,4,5-trisphosphate receptor, type 2 [K04959]
  MAP2K1 (100478039): mitogen-activated protein kinase kinase 1 [K04368; EC 2.7.12.2]
  CALML6 (100478600): calmodulin-like protein 6-like [K02183]
  CALML4 (100478732): LOW QUALITY PROTEIN: calmodulin-like protein 4 [K02183]
  PIK3CA (100479294): phosphatidylinositol-4 [K00922; EC 2.7.1.153]
  KCNJ6 (100479526): G protein-activated inward rectifier potassium channel 2 [K05000]
  PIK3CD (100479580): phosphatidylinositol-4 [K00922; EC 2.7.1.153]
  GRM1 (100479929): glutamate receptor, metabotropic 1 [K04603]
  KCNJ9 (100480134): G protein-activated inward rectifier potassium channel 3 [K05002]
  GABBR1 (100480290): gamma-aminobutyric acid type B receptor subunit 1-like [K04615]
  AKT3 (100480414): v-akt murine thymoma viral oncogene homolog 3 (protein kinase B, gamma) [K04456; EC 2.7.11.1]
  PLCB4 (100480603): phospholipase C, beta 4 [K05858; EC 3.1.4.11]
  SHC2 (100480694): SHC (Src homology 2 domain containing) transforming protein 2 [K06279, K17447]
  SHC1 (100480856): SHC (Src homology 2 domain containing) transforming protein 1 [K06279]
  CALM1 (100481177): calmodulin-like [K02183]
  PGR (100481387): progesterone receptor [K08556]
  POMC (100481656): pro-opiomelanocortin-like [K05228]
  PLCB1 (100481755): phospholipase C, beta 1 (phosphoinositide-specific) [K05858; EC 3.1.4.11]
  PRKCD (100481918): protein kinase C delta type-like [K06068; EC 2.7.11.13]
  RAF1 (100482255): v-raf-1 murine leukemia viral oncogene homolog 1 [K04366; EC 2.7.11.1]
  NCOA3 (100482382): nuclear receptor coactivator 3 isoform X1 [K11256; EC 2.3.1.48]
  ADCY5 (100482519): adenylate cyclase 5 [K08045; EC 4.6.1.1]
  SOS1 (100482526): son of sevenless homolog 1 (Drosophila) [K03099]
  100483310: heat shock 70 kDa protein 1-like [K03283]
  CREB3L2 (100483482): cAMP responsive element binding protein 3-like 2 [K09048]
  100483558: heat shock 70 kDa protein 1-like [K03283]
  PIK3R1 (100483828): phosphatidylinositol 3-kinase regulatory subunit alpha-like [K02649]
  JUN (100483834): transcription factor AP-1-like [K04448]
  KRAS (100483919): GTPase KRas-like [K07827]
  NOS3 (100483990): nitric oxide synthase [K13242; EC 1.14.13.39]
  BCL2 (100484344): apoptosis regulator Bcl-2-like [K02161]
  ESR1 (100484518): estrogen receptor isoform X1 [K08550]
  100484519: calmodulin-like [K02183]
  CREB3L4 (100484531): cyclic AMP-responsive element-binding protein 3-like protein 4-like [K09048]
  100484770: calmodulin-like protein 3-like [K02183]
  GNAI1 (100484933): guanine nucleotide-binding protein G(i) subunit alpha-1-like [K04630]
  KRT19 (105234358): keratin, type I cytoskeletal 19 [K07604]
  117799706: calmodulin-alpha-like [K02183]
  117800432: matrix metalloproteinase-9-like [K01403; EC 3.4.24.35]
  117800506: heat shock cognate 71 kDa protein-like isoform X1 [K03283]
  117803466: LOW QUALITY PROTEIN: heat shock protein HSP 90-beta-like [K04079]

## Compounds on the reference map, across all species
Calcium cation; Diacylglycerol; Potassium cation; 4-Aminobutanoate; Nitric oxide; 3',5'-Cyclic AMP; Estradiol-17beta; D-myo-Inositol 1,4,5-trisphosphate

The pathway described above: Estrogen signaling pathway - Ailuropoda melanoleuca (giant panda)
KEGG pathway aml04915
Class: Organismal Systems > Endocrine system

Estrogens are steroid hormones that regulate a plethora of physiological processes in mammals, including reproduction, cardiovascular protection, bone integrity, cellular homeostasis, and behavior. Estrogen mediates its cellular actions through two signaling pathways classified as "nuclear-initiated steroid signaling" and "membrane-initiated steroid signaling". In the "nuclear" pathway, estrogen binds either ERalpha or ERbeta, which in turn translocates to the nucleus, binds DNA at ERE elements and activates the expression of ERE-dependent genes. In "membrane" pathway, Estrogen can exert its actions through a subpopulation of ER at the plasma membrane (mER) or novel G-protein coupled E2 receptors (GPER). Upon activation of these receptors various signaling pathways (i.e. Ca2+, cAMP, protein kinase cascades) are rapidly activated and ultimately influence downstream transcription factors.

## Related pathways
  MAPK signaling pathway; Calcium signaling pathway; PI3K-Akt signaling pathway; Vascular smooth muscle contraction; GABAergic synapse; Ovarian steroidogenesis
